L-citrulline biosynthesis in Saccharina latissima
Subsystem of 16bestgem Saccharina latissima FEMALE, a genome-scale metabolic model of Saccharina latissima. It holds 7 reactions and 15 genes.

1. L-Arginine amidinohydrolase
   H2O + L-arginine ⇌ urea + L-ornithine  (cytosol)
   Genes: (S_latissima_F_contig570_13482_1) or (S_latissima_F_contig1382_2837_1) or (S_latissima_F_contig297_9140_1 and S_latissima_F_contig1894_5460_1) or (S_latissima_F_contig131_2360_1) or (S_latissima_F_contig20_5980_1) or (S_latissima_F_contig1327_2467_1) or (S_latissima_F_contig103_263_1)

2. Carbamoyl-phosphate:L-ornithine carbamoyltransferase
   L-ornithine + carbamoyl phosphate ⇌ H+ + L-citrulline + phosphate  (cytosol)
   Genes: (S_latissima_F_contig531_13078_1) or (S_latissima_F_contig2032_6128_1)

3. Ornithine--oxo-glutarate aminotransferase
   L-ornithine + 2-oxoglutarate ⇌ L-glutamate + L-glutamate-5-semialdehyde  (cytosol)
   Genes: (S_latissima_F_contig441_11806_1) or (S_latissima_F_contig1162_1298_1)

4. ATP:L-glutamate 5-phosphotransferase
   L-glutamate + ATP → γ-L-glutamyl 5-phosphate + ADP  (cytosol)
   Genes: (S_latissima_F_contig2714_8478_1) or (S_latissima_F_contig1734_4774_1)

5. L-Glutamate-5-semialdehyde:NADP+ 5-oxidoreductase (phosphorylationg)
   γ-L-glutamyl 5-phosphate + NADPH + H+ → L-glutamate-5-semialdehyde + phosphate + NADP+  (cytosol)
   Genes: S_latissima_F_contig2714_8478_1

6. L-glutamate 5-semialdehyde dehydratase (spontaneous)
   H+ + H2O + (S)-1-pyrroline-5-carboxylate ⇌ L-glutamate-5-semialdehyde  (cytosol)

7. RXN-14903
   an electron-transfer quinone + L-proline → an electron-transfer quinol + H+ + (S)-1-pyrroline-5-carboxylate  (cytosol)
   Genes: S_latissima_F_contig27_8425_1

Genes: S_latissima_F_contig570_13482_1, S_latissima_F_contig1382_2837_1, S_latissima_F_contig297_9140_1, S_latissima_F_contig1894_5460_1, S_latissima_F_contig131_2360_1, S_latissima_F_contig20_5980_1, S_latissima_F_contig1327_2467_1, S_latissima_F_contig103_263_1, S_latissima_F_contig2714_8478_1, S_latissima_F_contig1734_4774_1, S_latissima_F_contig531_13078_1, S_latissima_F_contig2032_6128_1, S_latissima_F_contig441_11806_1, S_latissima_F_contig1162_1298_1, S_latissima_F_contig27_8425_1